XMP biosynthesis via de novo pathway in Xanthomonas graminis pv. arrhenatheri LMG 727

Class: Purine metabolism. Proteins placed by automatic annotation (unreviewed entries).

Sub-pathway: XMP from IMP
Step 1 of 1: IMP dehydrogenase (EC 1.1.1.205). Genes: guaB (XTALMG727_2669, A0A0K2ZUI9)
  IMP + NAD(+) + H2O = XMP + NADH + H(+) [RHEA:11708]
